Organism: Tripterygium wilfordii
Source: MapMan bin assignment (PLAZA 5.0)

Genes assigned to this bin (26):
TWI09G0040, TWI09G0839, TWI09G1427, TWI15G0859, TWI18G1394, TWI34G1279, TWI36G1762, TWI38G0668, TWI38G1845, TWI53G1411, TWI53G1843, TWI53G2140, TWI60G0975, TWI60G1290, TWI63G1231, TWI74G0186, TWI74G0650, TWI74G1110, TWI75G0357, TWI75G0883, TWI75G1528, TWI79G0926, TWI79G1143, TWI79G1183, TWI79G1604,
TWI81G0323

MapMan bin: Solute transport > carrier-mediated transport > CPA superfamily > CPA-2 family > proton:monovalent cation antiporter (CHX)
Identifier: 24.2.8.2.1
Parent bin: Solute transport > carrier-mediated transport > CPA superfamily > CPA-2 family
